Purine biosynthesis in Myroides profundi D25

Genome GCF_000833025.1 (Bacteroidota); 15 of 20 orthologous groups present.

- PurF, Glutamine phosphoribosylpyrophosphate amidotransferase (COG0034; EC 2.4.2.14): MPR_RS17430 (WP_041894823.1, 632 aa)
- PurD, Phosphoribosylamine-glycine ligase (COG0151; EC 6.3.4.13): MPR_RS17920 (WP_041894982.1, 423 aa)
- PurN, Folate-dependent phosphoribosylglycinamide formyltransferase (COG0299; EC 2.1.2.2): MPR_RS17390 (WP_041894808.1, 186 aa)
- PurL1, Phosphoribosylformylglycinamidine (FGAM) synthase, synthetase domain (COG0046; EC 6.3.5.3): MPR_RS13440 (WP_041893361.1, 1223 aa)
- PurL2, Phosphoribosylformylglycinamidine (FGAM) synthase, glutamine amidotransferase domain (COG0047; EC 6.3.5.3): MPR_RS13440 (WP_041893361.1, 1223 aa)
- PurM, Phosphoribosylaminoimidazole (AIR) synthetase (COG0150; EC 6.3.3.1): MPR_RS07520 (WP_041890991.1, 390 aa)
- PurK, Phosphoribosylaminoimidazole carboxylase (NCAIR synthetase) (COG0026; EC 6.3.4.18): MPR_RS15525 (WP_006262083.1, 384 aa)
- PurE, Phosphoribosylcarboxyaminoimidazole (NCAIR) mutase (COG0041; EC 5.4.99.18): MPR_RS15530 (WP_006264727.1, 161 aa)
- PurC, Phosphoribosylaminoimidazole-succinocarboxamide (SAICAR) synthase (COG0152; EC 6.3.2.6): MPR_RS05865 (WP_041890194.1, 317 aa), MPR_RS08350 (WP_006258958.1, 227 aa)
- PurB, Adenylosuccinate lyase (COG0015; EC 4.3.2.2): MPR_RS03805 (WP_041889303.1, 449 aa)
- PurH, Phosphoribosylaminoimidazolecarboxamide formyltransferase (AICAR transformylase) (COG0138; EC 2.1.2.3): MPR_RS03100 (WP_041889019.1, 508 aa)
- PurA, Adenylosuccinate synthase (COG0104; EC 6.3.4.4): MPR_RS05580 (WP_006259442.1, 423 aa)
- GuaB, IMP dehydrogenase/GMP reductase (COG0516; EC 1.1.1.205): MPR_RS12435 (WP_006258466.1, 490 aa)
- GuaA1, GMP synthase, glutamine amidotransferase domain (COG0518; EC 6.3.5.2): MPR_RS08450 (WP_041891486.1, 248 aa), MPR_RS09625 (WP_041892029.1, 508 aa)
- GuaA2, GMP synthase, PP-ATPase domain/subunit (COG0519; EC 6.3.5.2): MPR_RS09625 (WP_041892029.1, 508 aa)
Not found in this genome: PurT (COG0027), PurU (COG0788), PurS (COG1828), PurP (COG1759), PurO (COG3363)
